Pathway: Polycyclic aromatic hydrocarbon degradation - Aliisedimentitalea scapharcae
KEGG pathway asca00624
Organism: Aliisedimentitalea scapharcae (Prokaryotes > Bacteria > Alphaproteobacteria > Aliisedimentitalea)
Projected from a reference pathway through KEGG orthologs, so not all of it need apply to this organism.
Class: Metabolism > Xenobiotics biodegradation and metabolism

Reactions
- 3,4-Dihydroxybenzoate => 3-Carboxy-cis,cis-muconate. 3,4-Dihydroxybenzoate + Oxygen <=> 3-Carboxy-cis,cis-muconate (R01631, EC 1.13.11.3). Catalysed by protocatechuate 3,4-dioxygenase, alpha subunit: pcaG (QEZ52_20880); protocatechuate 3,4-dioxygenase, beta subunit: pcaH (QEZ52_20875).
- Fluorene => Fluoren-9-ol. Fluorene + Oxygen + NADH + H+ <=> Fluoren-9-ol + NAD+ + H2O (R05422, EC 1.14.12.12, 1.14.12.-). Catalysed by naphthalene 1,2-dioxygenase ferredoxin component: QEZ52_16380.
- Fluorene => (+)-(3S,4R)-cis-3,4-Dihydroxy-3,4-dihydrofluorene. Fluorene + Oxygen + NADH + H+ <=> (+)-(3S,4R)-cis-3,4-Dihydroxy-3,4-dihydrofluorene + NAD+ (R05423, EC 1.14.12.12). Catalysed by naphthalene 1,2-dioxygenase ferredoxin component: QEZ52_16380.
- Anthracene => Anthracene-cis-1,2-dihydrodiol. Anthracene + Oxygen + NADH + H+ <=> Anthracene-cis-1,2-dihydrodiol + NAD+ (R07704, EC 1.14.12.12). Catalysed by naphthalene 1,2-dioxygenase ferredoxin component: QEZ52_16380.
- Benzo[a]pyrene => Benzo[a]pyrene-cis-9,10-dihydrodiol. Benzo[a]pyrene + Oxygen + NADH + H+ <=> Benzo[a]pyrene-cis-9,10-dihydrodiol + NAD+ (R09159, EC 1.14.12.12). Catalysed by naphthalene 1,2-dioxygenase ferredoxin component: QEZ52_16380.
